# Phenylalanine metabolism - Amyelois transitella (navel orangeworm)
KEGG pathway atra00360
Organism: Amyelois transitella (navel orangeworm) (Eukaryotes > Animals > Insects > Lepidoptera)
Genes are placed on KEGG's reference pathway by orthology. The organism may not use every step.
Only part of this genome's gene assignments is listed here.
Class: Metabolism > Amino acid metabolism

Reactions
- Phenylpyruvate <=> L-Phenylalanine. L-Phenylalanine + 2-Oxoglutarate <=> Phenylpyruvate + L-Glutamate (R00694, EC 2.6.1.1). Catalysed by aspartate aminotransferase, cytoplasmic: Got1 (106139324); aspartate aminotransferase, mitochondrial: Got2 (106143696).
- Phenylpyruvate <=> 2-Hydroxy-3-phenylpropenoate (R01378, EC 5.3.2.1). Catalysed by phenylpyruvate tautomerase: Mif (106129895), 106133871.
- Phenethylamine <=> Phenylacetaldehyde. Phenethylamine + Oxygen + H2O <=> Phenylacetaldehyde + Ammonia + Hydrogen peroxide (R02613, EC 1.4.3.4). Catalysed by monoamine oxidase: shps (106132979).
- L-Phenylalanine => L-Tyrosine. Tetrahydrobiopterin + L-Phenylalanine + Oxygen <=> Dihydrobiopterin + L-Tyrosine + H2O (R01795, EC 1.14.16.1). Catalysed by phenylalanine-4-hydroxylase: 106130608.
